Pectin degradation in Pedobacter ginsengisoli

Class: Glycan metabolism. Proteins placed by automatic annotation (unreviewed entries).

Sub-pathway: 2-dehydro-3-deoxy-D-gluconate from pectin
Step 4 of 5: 5-dehydro-4-deoxy-D-glucuronate isomerase (EC 5.3.1.17). Genes: kduI (CPT03_10485, A0A2D1U5Q8)
  5-dehydro-4-deoxy-D-glucuronate = 3-deoxy-D-glycero-2,5-hexodiulosonate [RHEA:23896]
